Lipid metabolism > glycerolipid biosynthesis > phosphatidylglycerol > phosphatidylglycerophosphate synthase (PGPS)
Dioscorea dumetorum, MapMan bin assignment (PLAZA 5.0)

Identifier: 5.2.7.2
Parent bin: Lipid metabolism > glycerolipid biosynthesis > phosphatidylglycerol

Genes assigned to this bin (1):
- DDU550G0168
